Clusters of the STRING functional association network
Organism: Physcomitrium patens
Each line gives the genes, then the name.

PHYPA_017301, PHYPA_004885, PHYPA_010772, PHYPA_025588, PHYPA_023749 -> Tetraspani, plant, and Radial pattern formation
PHYPA_030047, PHYPA_029471, PHYPA_027581, PHYPA_028254, PHYPA_026612, PHYPA_026940, PHYPA_024797, PHYPA_024142, PHYPA_022268, PHYPA_020967, PHYPA_018241, PHYPA_017013, PHYPA_017355, PHYPA_015652, PHYPA_014680, PHYPA_014779, PHYPA_015273, PHYPA_015396, PHYPA_015395, PHYPA_012753, PHYPA_011580, PHYPA_009908, PHYPA_009960, PHYPA_009959, PHYPA_010688, PHYPA_008741, PHYPA_008815, PHYPA_006185, PHYPA_004495, PHYPA_004708, PHYPA_000565, GA20ox2, PHYPA_021453, CBL01, PHYPA_010060, CBL04, PHYPA_012159, PHYPA_021888, PHYPA_008819, PHYPA_007742, PHYPA_029145, PHYPA_014569, PHYPA_019156 -> Mixed, incl. Potassium ion antiporter activity, and Calcineurin B-like
PHYPA_029471, PHYPA_027581, PHYPA_028254, PHYPA_026612, PHYPA_026940, PHYPA_024142, PHYPA_022268, PHYPA_020967, PHYPA_018241, PHYPA_017013, PHYPA_017355, PHYPA_015652, PHYPA_014680, PHYPA_014779, PHYPA_015273, PHYPA_015396, PHYPA_015395, PHYPA_012753, PHYPA_009908, PHYPA_009960, PHYPA_009959, PHYPA_010688, PHYPA_008741, PHYPA_008815, PHYPA_006185, PHYPA_000565, GA20ox2, CBL01, PHYPA_010060, CBL04, PHYPA_012159, PHYPA_021888, PHYPA_008819, PHYPA_007742, PHYPA_014569, PHYPA_019156 -> Cation/H+ exchanger, and Calcineurin B-like
PHYPA_029471, PHYPA_027581, PHYPA_026612, PHYPA_026940, PHYPA_022268, PHYPA_020967, PHYPA_018241, PHYPA_017013, PHYPA_015652, PHYPA_014680, PHYPA_014779, PHYPA_015273, PHYPA_012753, PHYPA_009960, PHYPA_009959, PHYPA_010688, PHYPA_008741, PHYPA_008815, PHYPA_006185, PHYPA_000565, CBL01, CBL04, PHYPA_008819, PHYPA_007742, PHYPA_019156 -> Cation/H+ exchanger, and Calcineurin B-like
PHYPA_029471, PHYPA_026940, PHYPA_022268, PHYPA_020967, PHYPA_018241, PHYPA_017013, PHYPA_015652, PHYPA_014779, PHYPA_006185, PHYPA_000565, CBL01, CBL04, PHYPA_007742, PHYPA_019156 -> Calcineurin B-like, and Antiport
PHYPA_029508, PHYPA_012918, PHYPA_008909, PHYPA_009137, PHYPA_021683, PHYPA_030987 -> GDP binding, and ZC3H15/TMA46 family, C-terminal
PHYPA_026940, PHYPA_022268, PHYPA_020967, PHYPA_015652, PHYPA_006185, CBL01, CBL04, PHYPA_019156 -> Calcineurin B-like, and NAF domain
PHYPA_027581, PHYPA_026612, PHYPA_014680, PHYPA_015273, PHYPA_012753, PHYPA_009960, PHYPA_009959, PHYPA_010688, PHYPA_008741, PHYPA_008815, PHYPA_008819 -> Cation/H+ exchanger
PHYPA_015273, PHYPA_012753, PHYPA_009960, PHYPA_010688, PHYPA_008819 -> Cation/H+ exchanger, CPA1 family, and K+/H+ exchanger
PHYPA_028254, PHYPA_015395, PHYPA_009908, PHYPA_010060, PHYPA_012159, PHYPA_021888 -> Sodium, and Phosphoglycerate/bisphosphoglycerate mutase, active site
PHYPA_030047, PHYPA_024797, PHYPA_004495, PHYPA_004708, PHYPA_029145 -> Leak channel activity, and cGMP binding
PHYPA_016787, PHYPA_006129, PHYPA_006124, PHYPA_029970, PHYPA_008254, PHYPA_013298 -> Auxin-binding protein, and CCG-binding protein 1
PHYPA_029594, PHYPA_029599, PHYPA_025809, PHYPA_025991, PHYPA_023729, PHYPA_023230, PHYPA_022456, PHYPA_021185, PHYPA_021180, PHYPA_021231, PHYPA_021269, PHYPA_018941, PHYPA_017665, PHYPA_015034, PHYPA_015089, PHYPA_015164, PHYPA_015192, PHYPA_013292, PHYPA_010227, PHYPA_010228, PHYPA_010266, PHYPA_010381, PHYPA_010620, PHYPA_010619, PHYPA_008516, PHYPA_008804, PHYPA_008179, PHYPA_003923, PHYPA_004462, PHYPA_004521, PHYPA_005519, PHYPA_002406, PHYPA_002736, PHYPA_003147, PHYPA_003378, PHYPA_000132, PHYPA_000583, PHYPA_001135, PHYPA_001798, DELLAa, DELLAb, PHY5c, PHY5a, PHYPA_000605, ArfB23, PHY5b, ppabcg8, PpDof1, PpDof2, PpDof6, PpGRP2 -> Circadian rhythm - plant, and De-etiolated protein 1 Det1
PHYPA_025991, PHYPA_023729, PHYPA_022456, PHYPA_021231, PHYPA_021269, PHYPA_018941, PHYPA_017665, PHYPA_015034, PHYPA_015089, PHYPA_015164, PHYPA_015192, PHYPA_013292, PHYPA_010227, PHYPA_010228, PHYPA_010266, PHYPA_010381, PHYPA_010620, PHYPA_010619, PHYPA_008516, PHYPA_008804, PHYPA_008179, PHYPA_004462, PHYPA_004521, PHYPA_002406, PHYPA_002736, PHYPA_003147, PHYPA_003378, PHYPA_000132, PHYPA_000583, PHYPA_001135, PHYPA_001798, DELLAa, DELLAb, PHY5c, PHY5a, PHYPA_000605, ArfB23, PHY5b, ppabcg8, PpDof1, PpDof2, PpDof6 -> Circadian rhythm - plant, and De-etiolated protein 1 Det1
PHYPA_022456, PHYPA_021231, PHYPA_017665, PHYPA_015034, PHYPA_015089, PHYPA_015164, PHYPA_013292, PHYPA_010227, PHYPA_010228, PHYPA_010266, PHYPA_010381, PHYPA_010620, PHYPA_010619, PHYPA_008516, PHYPA_008804, PHYPA_008179, PHYPA_004462, PHYPA_004521, PHYPA_002406, PHYPA_002736, PHYPA_003147, PHYPA_003378, PHYPA_000132, PHYPA_000583, PHYPA_001135, PHYPA_001798, DELLAa, DELLAb, PHY5c, PHY5a, PHYPA_000605, PHY5b -> Circadian rhythm - plant, and WD-repeat protein SPA1/2/3/4
PHYPA_021231, PHYPA_017665, PHYPA_015034, PHYPA_015089, PHYPA_015164, PHYPA_013292, PHYPA_010227, PHYPA_010228, PHYPA_010266, PHYPA_010381, PHYPA_010620, PHYPA_010619, PHYPA_008516, PHYPA_008179, PHYPA_004462, PHYPA_004521, PHYPA_002736, PHYPA_003147, PHYPA_003378, PHYPA_000132, PHYPA_000583, PHYPA_001135, PHYPA_000605 -> Entrainment of circadian clock, and Protein EARLY FLOWERING 3-like
PHYPA_021231, PHYPA_017665, PHYPA_015034, PHYPA_015089, PHYPA_015164, PHYPA_013292, PHYPA_010227, PHYPA_010228, PHYPA_010266, PHYPA_010620, PHYPA_010619, PHYPA_008516, PHYPA_008179, PHYPA_004521, PHYPA_003147, PHYPA_000132, PHYPA_000583, PHYPA_000605 -> E3 ubiquitin-protein ligase COP1, and Protein EARLY FLOWERING 3-like
PHYPA_017665, PHYPA_015034, PHYPA_015089, PHYPA_015164, PHYPA_010227, PHYPA_010266, PHYPA_010620, PHYPA_010619, PHYPA_008516, PHYPA_008179, PHYPA_004521, PHYPA_003147, PHYPA_000583 -> E3 ubiquitin-protein ligase COP1, and Protein EARLY FLOWERING 3-like
PHYPA_017665, PHYPA_015034, PHYPA_010620, PHYPA_010619, PHYPA_008179 -> Response to magnetism, and E3 ubiquitin-protein ligase COP1
PHYPA_022456, PHYPA_002406, PHYPA_001798, PHY5c, PHY5a, PHY5b -> Transcription factor PIF3-like, and PAS fold
PHYPA_025991, PHYPA_023729, ppabcg8, PpDof1, PpDof2, PpDof6 -> De-etiolated protein 1 Det1, and Dof zinc finger protein
PHYPA_029599, PHYPA_023230, PHYPA_021185, PHYPA_021180, PpGRP2 -> Response regulator receiver domain, and Transport inhibitor response 1 domain
PHYPA_025502, PHYPA_024105, PHYPA_021901, PHYPA_019442, PHYPA_019896, PHYPA_018995, PHYPA_017401, PHYPA_014312, PHYPA_012184, PHYPA_012371, PHYPA_012372, PHYPA_012572, PHYPA_009894, PHYPA_007581, PHYPA_007577, PHYPA_007597, PHYPA_004532, PHYPA_002361, PHYPA_002363, PHYPA_003261, PHYPA_019895 -> Mixed, incl. Basic leucine-zipper, C-terminal, and Serine/threonine-protein kinase OSR1/WNK, CCT domain
PHYPA_024105, PHYPA_019442, PHYPA_019896, PHYPA_017401, PHYPA_014312, PHYPA_012184, PHYPA_012371, PHYPA_012372, PHYPA_012572, PHYPA_009894, PHYPA_007581, PHYPA_007597, PHYPA_004532, PHYPA_002363, PHYPA_019895 -> Mixed, incl. Basic leucine-zipper, C-terminal, and Positive regulation of transcription from RNA polymerase II promoter involved in unfolded protein response
PHYPA_019442, PHYPA_014312, PHYPA_012184, PHYPA_012371, PHYPA_012372, PHYPA_009894, PHYPA_007581, PHYPA_007597, PHYPA_002363 -> Mixed, incl. Basic leucine-zipper, C-terminal, and Serine/threonine-protein kinase OSR1/WNK, CCT domain
PHYPA_024105, PHYPA_019896, PHYPA_017401, PHYPA_012572, PHYPA_004532, PHYPA_019895 -> Positive regulation of transcription from RNA polymerase II promoter involved in unfolded protein response, and Basic leucine-zipper C terminal
PHYPA_030806, PHYPA_029503, PHYPA_029591, PHYPA_028993, PHYPA_027638, PHYPA_027952, PHYPA_025132, PHYPA_024419, PHYPA_020503, PHYPA_020502, PHYPA_019240, PHYPA_019403, PHYPA_018363, PHYPA_016967, PHYPA_016783, PHYPA_013867, PHYPA_013918, PHYPA_012188, PHYPA_011068, PHYPA_011360, PHYPA_011453, PHYPA_010294, PHYPA_010795, PHYPA_008094, PHYPA_005805, PHYPA_004989, PHYPA_004988, PHYPA_005421, PHYPA_003281, PHYPA_000326, PHYPA_001083, PHYPA_001513, PHYPA_007448, PHYPA_027912, PHY4, Cry3, PUBS, phy3, PHOTB2, PHOTB1, PHOTA2, PHOTA1 -> Mixed, incl. SNARE associated Golgi protein, and Chloride
PHYPA_029503, PHYPA_028993, PHYPA_027638, PHYPA_027952, PHYPA_024419, PHYPA_020502, PHYPA_019403, PHYPA_016967, PHYPA_016783, PHYPA_013867, PHYPA_013918, PHYPA_012188, PHYPA_011068, PHYPA_010294, PHYPA_008094, PHYPA_005805, PHYPA_004988, PHYPA_005421, PHYPA_003281, PHYPA_001083, PHYPA_001513, PHYPA_007448, PHYPA_027912, PHY4, Cry3, PUBS, phy3, PHOTB2, PHOTB1, PHOTA2, PHOTA1 -> Mixed, incl. Chloride, and Photoreceptor activity
PHYPA_029503, PHYPA_028993, PHYPA_027638, PHYPA_027952, PHYPA_016967, PHYPA_016783, PHYPA_013867, PHYPA_013918, PHYPA_011068, PHYPA_010294, PHYPA_008094, PHYPA_005805, PHYPA_005421, PHYPA_003281, PHYPA_001083, PHYPA_027912, PHY4, Cry3, PUBS, phy3, PHOTB2, PHOTB1, PHOTA2, PHOTA1 -> Mixed, incl. Chloride, and Blue light photoreceptor activity
PHYPA_029503, PHYPA_028993, PHYPA_027638, PHYPA_027952, PHYPA_016783, PHYPA_013867, PHYPA_011068, PHYPA_010294, PHYPA_005805, PHYPA_005421, PHYPA_001083, PHY4, Cry3, PUBS, phy3, PHOTB2, PHOTB1, PHOTA2, PHOTA1 -> Motif C-terminal to PAS motifs (likely to contribute to PAS structural domain), and Chloride
PHYPA_028993, PHYPA_027638, PHYPA_027952, PHYPA_013867, PHYPA_010294, PHY4, Cry3, PUBS, phy3, PHOTA1 -> Chloride, and PAS fold
PHYPA_028993, PHYPA_013867, Cry3, phy3, PHOTA1 -> Chloride, and Photoreactive repair
PHYPA_029503, PHYPA_005805, PHYPA_005421, PHYPA_001083, PHOTB2, PHOTB1 -> IPT domain, and Blue light photoreceptor activity
PHYPA_016967, PHYPA_013918, PHYPA_008094, PHYPA_003281, PHYPA_027912 -> Chloride channel ClC-plant, and Tetrapeptide transporter, OPT1/isp4
PHYPA_030806, PHYPA_020503, PHYPA_018363, PHYPA_010795, PHYPA_000326 -> SNARE associated Golgi protein
PHYPA_030700, PHYPA_028826, PHYPA_027471, PHYPA_027295, PHYPA_027359, PHYPA_027362, PHYPA_025865, PHYPA_026112, PHYPA_025159, PHYPA_023495, PHYPA_021466, PHYPA_018968, PHYPA_017290, PHYPA_016748, PHYPA_015122, PHYPA_014069, PHYPA_012374, PHYPA_012375, PHYPA_011430, PHYPA_008347, PHYPA_008388, PHYPA_007138, PHYPA_005688, PHYPA_003858, PHYPA_004214, PHYPA_004474, PHYPA_005118, PHYPA_002782, PHYPA_002775, PHYPA_002844, PHYPA_003788, PHYPA_000775, PHYPA_001036, PHYPA_001025, PHYPA_001358, PHYPA_001539, PHYPA_002121, Sar12, Sar11, PHYPA_012630, PHYPA_012825, PHYPA_010272, PHYPA_026563, PHYPA_016832, Sar13, PHYPA_024039, PHYPA_012970 -> COPII vesicle coat, and Guanine nucleotide-exchange factor Sec12-like
PHYPA_030700, PHYPA_028826, PHYPA_027471, PHYPA_027295, PHYPA_027359, PHYPA_027362, PHYPA_025865, PHYPA_026112, PHYPA_025159, PHYPA_021466, PHYPA_018968, PHYPA_017290, PHYPA_016748, PHYPA_014069, PHYPA_012374, PHYPA_012375, PHYPA_011430, PHYPA_008347, PHYPA_008388, PHYPA_005688, PHYPA_003858, PHYPA_004474, PHYPA_005118, PHYPA_002782, PHYPA_002775, PHYPA_002844, PHYPA_003788, PHYPA_000775, PHYPA_001036, PHYPA_001025, PHYPA_001358, Sar12, Sar11, PHYPA_012630, PHYPA_012825, PHYPA_010272, PHYPA_026563, PHYPA_016832, Sar13, PHYPA_024039 -> COPII vesicle coat, and Guanine nucleotide-exchange factor Sec12-like
PHYPA_030700, PHYPA_028826, PHYPA_027471, PHYPA_027295, PHYPA_027359, PHYPA_027362, PHYPA_025865, PHYPA_025159, PHYPA_021466, PHYPA_016748, PHYPA_014069, PHYPA_012374, PHYPA_012375, PHYPA_011430, PHYPA_008347, PHYPA_008388, PHYPA_005688, PHYPA_003858, PHYPA_005118, PHYPA_002782, PHYPA_002775, PHYPA_002844, PHYPA_003788, PHYPA_000775, PHYPA_001036, PHYPA_001025, PHYPA_001358, Sar11, PHYPA_012630, PHYPA_026563, PHYPA_016832, PHYPA_024039 -> COPII-coated vesicle budding
PHYPA_030700, PHYPA_028826, PHYPA_027471, PHYPA_027295, PHYPA_027359, PHYPA_027362, PHYPA_021466, PHYPA_016748, PHYPA_014069, PHYPA_012374, PHYPA_011430, PHYPA_008347, PHYPA_008388, PHYPA_005688, PHYPA_003858, PHYPA_005118, PHYPA_002782, PHYPA_002775, PHYPA_002844, PHYPA_000775, PHYPA_001036, PHYPA_001025, PHYPA_001358, PHYPA_012630, PHYPA_016832, PHYPA_024039 -> COPII-coated vesicle budding
PHYPA_030700, PHYPA_028826, PHYPA_027295, PHYPA_027359, PHYPA_027362, PHYPA_021466, PHYPA_016748, PHYPA_014069, PHYPA_011430, PHYPA_008347, PHYPA_005688, PHYPA_003858, PHYPA_002782, PHYPA_002775, PHYPA_002844, PHYPA_000775, PHYPA_001036, PHYPA_001025, PHYPA_001358, PHYPA_016832, PHYPA_024039 -> COPII-coated vesicle budding
